Isopentenyl diphosphate biosynthesis via DXP pathway in Paenibacillus sambharensis

Class: Isoprenoid biosynthesis. Proteins placed by automatic annotation (unreviewed entries).

Sub-pathway: isopentenyl diphosphate from 1-deoxy-D-xylulose 5-phosphate
Step 1 of 6: 1-deoxy-D-xylulose-5-phosphate reductoisomerase (EC 1.1.1.267). Genes: dxr (DNH61_22220, A0A2W1LPM0)
  2-C-methyl-D-erythritol 4-phosphate + NADP(+) = 1-deoxy-D-xylulose 5-phosphate + NADPH + H(+) [RHEA:13717]
Step 2 of 6: 2-C-methyl-D-erythritol 4-phosphate cytidylyltransferase (EC 2.7.7.60). Genes: ispD (DNH61_05125, A0A2W1LCX0)
  2-C-methyl-D-erythritol 4-phosphate + CTP + H(+) = 4-CDP-2-C-methyl-D-erythritol + diphosphate [RHEA:13429]
Step 3 of 6: 4-(cytidine 5'-diphospho)-2-C-methyl-D-erythritol kinase (EC 2.7.1.148). Genes: ispE (DNH61_15960, A0A2W1L4D8)
  4-CDP-2-C-methyl-D-erythritol + ATP = 4-CDP-2-C-methyl-D-erythritol 2-phosphate + ADP + H(+) [RHEA:18437]
Step 4 of 6: 2-C-methyl-D-erythritol 2,4-cyclodiphosphate synthase (EC 4.6.1.12). Genes: ispF (DNH61_05130, A0A2W1LFS9)
  4-CDP-2-C-methyl-D-erythritol 2-phosphate = 2-C-methyl-D-erythritol 2,4-cyclic diphosphate + CMP [RHEA:23864]
Step 5 of 6: (E)-4-hydroxy-3-methylbut-2-enyl-diphosphate synthase (flavodoxin) (EC 1.17.7.3). Genes: ispG (DNH61_19265, A0A2W1L2A6)
  (2E)-4-hydroxy-3-methylbut-2-enyl diphosphate + oxidized [flavodoxin] + H2O + 2 H(+) = 2-C-methyl-D-erythritol 2,4-cyclic diphosphate + reduced [flavodoxin] [RHEA:43604]
Step 6 of 6: 4-hydroxy-3-methylbut-2-enyl diphosphate reductase (EC 1.17.7.4). Genes: ispH (DNH61_18030, A0A2W1L843)
  dimethylallyl diphosphate + 2 oxidized [2Fe-2S]-[ferredoxin] + H2O = (2E)-4-hydroxy-3-methylbut-2-enyl diphosphate + 2 reduced [2Fe-2S]-[ferredoxin] + 2 H(+) [RHEA:24825]
  isopentenyl diphosphate + 2 oxidized [2Fe-2S]-[ferredoxin] + H2O = (2E)-4-hydroxy-3-methylbut-2-enyl diphosphate + 2 reduced [2Fe-2S]-[ferredoxin] + 2 H(+) [RHEA:24488]
